Transport, extracellular in Xanthomarina gelatinilytica AK20
Subsystem of EMBL GEMs Xanthomarina gelatinilytica AK20, a genome-scale metabolic model of Xanthomarina gelatinilytica AK20. It holds 24 reactions and 11 genes.
The model file names no subsystems; reactions are grouped by the subsystem or pathway that their identifiers have in BiGG, VMH, KEGG or MetaCyc, so a group may be only a fragment of its pathway.

1. Acetaldehyde reversible transport (ACALDt)
   Acetaldehyde [extracellular space] ⇌ Acetaldehyde [cytosol]
   Genes: none (spontaneous)

2. L alanine reversible transport via proton symport (ALAt2r)
   L-Alanine [extracellular space] + H+ [extracellular space] ⇌ L-Alanine [cytosol] + H+ [cytosol]
   Genes: D778_RS11630 [WP_007650897_1]

3. Alanine-Sodium symporter (ALAt4)
   L-Alanine [extracellular space] + Sodium [extracellular space] → L-Alanine [cytosol] + Sodium [cytosol]
   Genes: D778_RS08075 [WP_007649528_1] or D778_RS11630 [WP_007650897_1]

4. L arganine reversible transport via proton symport (ARGt2r)
   L-Arginine [extracellular space] + H+ [extracellular space] → L-Arginine [cytosol] + H+ [cytosol]
   Genes: D778_RS12265 [WP_007651188_1]

5. CO2 transporter via diffusion (CO2t)
   CO2 [extracellular space] ⇌ CO2 [cytosol]
   Genes: none (spontaneous)

6. Deoxyadenosine transport in via proton symport (DADNt2)
   Deoxyadenosine [extracellular space] + H+ [extracellular space] → Deoxyadenosine [cytosol] + H+ [cytosol]
   Genes: D778_RS04195 [WP_007647969_1]

7. Deoxycytidine transport in via proton symport (DCYTt2)
   Deoxycytidine [extracellular space] + H+ [extracellular space] → Deoxycytidine [cytosol] + H+ [cytosol]
   Genes: D778_RS04195 [WP_007647969_1]

8. Deoxyuridine transport in via proton symport (DURIt2)
   Deoxyuridine [extracellular space] + H+ [extracellular space] → Deoxyuridine [cytosol] + H+ [cytosol]
   Genes: D778_RS04195 [WP_007647969_1]

9. Glyceraldehyde facilitated diffusion (GLYALDt)
   D-Glyceraldehyde [extracellular space] ⇌ D-Glyceraldehyde [cytosol]

10. Glycolate transport via proton symport, reversible (GLYCLTt2r)
   Glycolate [extracellular space] + H+ [extracellular space] ⇌ Glycolate [cytosol] + H+ [cytosol]

11. Glycine reversible transport via proton symport (GLYt2r)
   Glycine [extracellular space] + H+ [extracellular space] ⇌ Glycine [cytosol] + H+ [cytosol]
   Genes: D778_RS11630 [WP_007650897_1]

12. H2O transport via diffusion (H2Ot)
   H2O [extracellular space] ⇌ H2O [cytosol]
   Genes: aqpZ [WP_007648051_1] (can also be spontaneous)

13. H2St
   Hydrogen sulfide [extracellular space] ⇌ Hydrogen sulfide [cytosol]
   Genes: none (spontaneous)

14. Potassium reversible transport  via proton symport (Kt2r)
   H+ [extracellular space] + Potassium [extracellular space] → H+ [cytosol] + Potassium [cytosol]
   Genes: WP_007648357.1 or D778_RS13870 [WP_007651836_1]

15. Sodium proton antiporter  HNA is 11 (NAt3_1)
   Sodium [cytosol] + H+ [extracellular space] → H+ [cytosol] + Sodium [extracellular space]
   Genes: D778_RS00525 [WP_007646645_1] or nhaA [WP_007648712_1]

16. Ammonia reversible transport (NH4t)
   Ammonium [extracellular space] ⇌ Ammonium [cytosol]
   Genes: none (spontaneous)

17. O2 transport  diffusion (O2t)
   O2 [extracellular space] ⇌ O2 [cytosol]
   Genes: none (spontaneous)

18. Ornithine transport via diffusion (ORNt)
   Ornithine [extracellular space] ⇌ Ornithine [cytosol]

19. L proline reversible transport via proton symport (PROt2r)
   H+ [extracellular space] + L-Proline [extracellular space] ⇌ H+ [cytosol] + L-Proline [cytosol]
   Genes: D778_RS01300 [WP_007646971_1]

20. Na+/Proline-L symporter (PROt4)
   Sodium [extracellular space] + L-Proline [extracellular space] → Sodium [cytosol] + L-Proline [cytosol]
   Genes: D778_RS01300 [WP_007646971_1]

21. Pyridoxine transport via diffusion (PYDXNtr)
   Pyridoxine [extracellular space] ⇌ Pyridoxine [cytosol]

22. SO4t4 2 (SO4t4_2)
   2 Sodium [extracellular space] + Sulfate [extracellular space] → 2 Sodium [cytosol] + Sulfate [cytosol]
   Genes: WP_040492118.1

23. Thiamine transport in via proton symport (THMt2)
   H+ [extracellular space] + Thiamin [extracellular space] → H+ [cytosol] + Thiamin [cytosol]

24. Uridine transport in via proton symport (URIt2)
   H+ [extracellular space] + Uridine [extracellular space] → H+ [cytosol] + Uridine [cytosol]
   Genes: D778_RS04195 [WP_007647969_1]